Organism: Glycine max
Source: MapMan bin assignment (MapMan store resource 533)

Genes assigned to this bin (5):
LOC100526949 LOC100527597 LOC100805997 LOC100807792 LOC100818627

MapMan bin: Protein modification > targeting peptide maturation > mitochondrion > IMP inner mitochondrial membrane signal peptidase heterodimer > component IMP1
Identifier: 18.11.2.1.1
Parent bin: Protein modification > targeting peptide maturation > mitochondrion > IMP inner mitochondrial membrane signal peptidase heterodimer
